Iron-sulfur cluster biosynthesis in Corallococcus aberystwythensis

Class: Cofactor biosynthesis. Proteins placed by automatic annotation (unreviewed entries).

Member: cysteine desulfurase (EC 2.8.1.7). Genes: iscS (D7W81_02280, A0A3A8R2E9)
  (sulfur carrier)-H + L-cysteine = (sulfur carrier)-SH + L-alanine [RHEA:43892]
